Peptidyl-diphthamide biosynthesis in Camphora micrantha

Class: Protein modification. Proteins placed by automatic annotation (unreviewed entries).

Member: 2-(3-amino-3-carboxypropyl)histidine synthase (EC 2.5.1.108). Genes: CKAN_00910400 (A0A443NPL3)
  L-histidyl-[translation elongation factor 2] + S-adenosyl-L-methionine = 2-[(3S)-amino-3-carboxypropyl]-L-histidyl-[translation elongation factor 2] + S-methyl-5'-thioadenosine + H(+) [RHEA:36783]
Member: diphthine methyl ester synthase (EC 2.1.1.314). Genes: CKAN_00981200 (A0A443NRJ6)
  2-[(3S)-amino-3-carboxypropyl]-L-histidyl-[translation elongation factor 2] + 4 S-adenosyl-L-methionine = diphthine methyl ester-[translation elongation factor 2] + 4 S-adenosyl-L-homocysteine + 3 H(+) [RHEA:42652]
Other members. Genes: CKAN_02620700 (A0A3S3RA95)
